L-tryptophan biosynthesis in Anaeromicropila populeti

Class: Amino-acid biosynthesis. Proteins placed by automatic annotation (unreviewed entries).

Sub-pathway: L-tryptophan from chorismate
Step 1 of 5: anthranilate synthase (EC 4.1.3.27). Genes: trpE (SAMN05661086_02078, A0A1I6JYB3)
  chorismate + L-glutamine = anthranilate + pyruvate + L-glutamate + H(+) [RHEA:21732]
Step 2 of 5: anthranilate phosphoribosyltransferase (EC 2.4.2.18). Genes: trpD (SAMN05661086_02783, A0A1I6KX70)
  N-(5-phospho-beta-D-ribosyl)anthranilate + diphosphate = 5-phospho-alpha-D-ribose 1-diphosphate + anthranilate [RHEA:11768]
Step 3 of 5: phosphoribosylanthranilate isomerase (EC 5.3.1.24). Genes: trpF (SAMN05661086_02075, A0A1I6JY56)
  N-(5-phospho-beta-D-ribosyl)anthranilate = 1-(2-carboxyphenylamino)-1-deoxy-D-ribulose 5-phosphate [RHEA:21540]
Step 4 of 5: indole-3-glycerol-phosphate synthase (EC 4.1.1.48). Genes: trpC (SAMN05661086_02076, A0A1I6JY67)
  1-(2-carboxyphenylamino)-1-deoxy-D-ribulose 5-phosphate + H(+) = (1S,2R)-1-C-(indol-3-yl)glycerol 3-phosphate + CO2 + H2O [RHEA:23476]
Step 5 of 5: tryptophan synthase (EC 4.2.1.20). Genes: trpB (SAMN05661086_02074, A0A1I6JY47), trpA (SAMN05661086_02073, A0A1I6JY72), trpB (SAMN05661086_02296, A0A1I6K993)
  (1S,2R)-1-C-(indol-3-yl)glycerol 3-phosphate + L-serine = D-glyceraldehyde 3-phosphate + L-tryptophan + H2O [RHEA:10532]
